Organism: Wolfiporia cocos MD-104 SS10. Proteins placed by automatic annotation (unreviewed entries).

Member: 3-hydroxyisobutyrate dehydrogenase (EC 1.1.1.31). Genes: WOLCODRAFT_136392 (A0A2H3J8V3)
  3-hydroxy-2-methylpropanoate + NAD(+) = 2-methyl-3-oxopropanoate + NADH + H(+) [RHEA:17681]

Pathway: L-valine degradation (amino-acid degradation) in Wolfiporia cocos MD-104 SS10.
